Linoleic acid metabolism - Numida meleagris (helmeted guineafowl)
KEGG pathway nmel00591
Organism: Numida meleagris (helmeted guineafowl) (Eukaryotes > Animals > Birds > Galliformes)
Genes are placed on KEGG's reference pathway by orthology. The organism may not use every step.
Class: Metabolism > Lipid metabolism

Reactions:
  Phosphatidylcholine => Linoleate. Phosphatidylcholine + H2O <=> 1-Acyl-sn-glycero-3-phosphocholine + Linoleate (R07064, EC 3.1.1.4). Catalysed by secretory phospholipase A2: 110386986, 110386987, PLA2G12A (110398621), 110399689, PLA2G12B (110400253), PLA2G10 (110405684), PLA2G3 (110406224), 110406422, 110406423, PROCA1 (110407907), 110408501, 110408502; phospholipase B1, membrane-associated: PLB1 (110396340); cytosolic phospholipase A2: 110401265, 110401489, 110401490, 110401665, 110401676, 110401864, 110401865, PLA2G4F (110401871), 110401872, PLA2G4A (110402446); calcium-independent phospholipase A2: PLA2G6 (110392785).
  Linoleate => 9(10)-EpOME. Linoleate + Oxygen + NADPH + H+ <=> 9(10)-EpOME + NADP+ + H2O (R07055, EC 1.14.14.1). Catalysed by cytochrome P450 family 2 subfamily C: 110399446.
  Linoleate => 12(13)-EpOME. Linoleate + Oxygen + NADPH + H+ <=> 12(13)-EpOME + NADP+ + H2O (R07056, EC 1.14.14.1). Catalysed by cytochrome P450 family 2 subfamily C: 110399446.

Compounds on the reference map, across all species:
Phosphatidylcholine; Arachidonate; Linoleate; Dihomo-gamma-linolenate; Rumenic acid; (9Z,11E)-(13S)-13-Hydroperoxyoctadeca-9,11-dienoic acid; (6Z,9Z,12Z)-Octadecatrienoic acid; Crepenynate; (9Z,12Z)-(11S)-11-Hydroperoxyoctadeca-9,12-dienoic acid; (7S,8S)-DiHODE; 13(S)-HODE; 13-OxoODE; 9-OxoODE; 9(S)-HODE; 9(10)-EpOME; 12(13)-EpOME; 9(S)-HPODE; 9,10-DHOME; 12,13-DHOME; 8(R)-HPODE; 12,13-Epoxy-9-hydroxy-10-octadecenoate; 9,12,13-TriHOME; 9,10-Epoxy-13-hydroxy-11-octadecenoate; 9,10,13-TriHOME; 9,10-12,13-Diepoxyoctadecanoate; 9,10-Dihydroxy-12,13-epoxyoctadecanoate; (8E,10R,12Z)-10-Hydroperoxy-8,12-octadecadienoate; 5S,8R-DiHODE; (9Z,11E)-12-[(1E)-Hex-1-en-1-yloxy]dodeca-9,11-dienoic acid

Related pathways:
  Arachidonic acid metabolism
